Myo-inositol biosynthesis in Otus sunia

Class: Polyol metabolism. Proteins placed by automatic annotation (unreviewed entries).

Sub-pathway: myo-inositol from D-glucose 6-phosphate
Step 2 of 2: inositol-phosphate phosphatase (EC 3.1.3.25). Genes: ENSOSUG00000012813.1 (A0A8C8BAB7)
  a myo-inositol phosphate + H2O = myo-inositol + phosphate [RHEA:24056]
Step 2 of 2: inositol-phosphate phosphatase (EC 3.1.3.25); D-galactose 1-phosphate phosphatase (EC 3.1.3.94). Genes: ENSOSUG00000005942.1 (A0A8C8AMP2)
  a myo-inositol phosphate + H2O = myo-inositol + phosphate [RHEA:24056]
  1D-myo-inositol 2-phosphate + H2O = myo-inositol + phosphate [RHEA:44152]
  1D-myo-inositol 6-phosphate + H2O = myo-inositol + phosphate [RHEA:44160]
  alpha-D-glucose 1-phosphate + H2O = D-glucose + phosphate [RHEA:19933]
  1D-myo-inositol 1-phosphate + H2O = myo-inositol + phosphate [RHEA:27670]
  1D-myo-inositol 4-phosphate + H2O = myo-inositol + phosphate [RHEA:30735]
  glycerol 2-phosphate + H2O = glycerol + phosphate [RHEA:13105]
  adenosine 2'-phosphate + H2O = adenosine + phosphate [RHEA:37343]
  alpha-D-galactose 1-phosphate + H2O = D-galactose + phosphate [RHEA:29315]
  1D-myo-inositol 3-phosphate + H2O = myo-inositol + phosphate [RHEA:30739]
  1D-myo-inositol 5-phosphate + H2O = myo-inositol + phosphate [RHEA:44156]
  beta-D-fructose 1-phosphate + H2O = D-fructose + phosphate [RHEA:35603]
  D-glucose 6-phosphate + H2O = D-glucose + phosphate [RHEA:16689]
  scyllo-inositol 1-phosphate + H2O = scyllo-inositol + phosphate [RHEA:82131]
